Osmoregulated periplasmic glucan (OPG) biosynthesis in Lysobacter concretionis Ko07 = DSM 16239

Class: Glycan metabolism. Proteins placed by automatic annotation (unreviewed entries).

Other members. Genes: N792_05165 (A0A0A0EPV9)
